Pathway: Arginine biosynthesis - Pseudomonas oryzihabitans PRS08-11306
KEGG pathway ppsl00220
Organism: Pseudomonas oryzihabitans PRS08-11306 (Prokaryotes > Bacteria > other Gammaproteobacteria > Pseudomonas)
Projected from a reference pathway through KEGG orthologs, so not all of it need apply to this organism.
Class: Metabolism > Amino acid metabolism

Arginine biosynthesis, ornithine => arginine (module M00844, complete in this genome):
1) Carbamoyl phosphate + L-Ornithine => L-Citrulline. Carbamoyl phosphate + L-Ornithine <=> Orthophosphate + L-Citrulline (R01398, EC 2.1.3.3). Catalysed by ornithine carbamoyltransferase: BJP27_23235.
2) L-Citrulline + L-Aspartate => N-(L-Arginino)succinate. ATP + L-Citrulline + L-Aspartate <=> AMP + Diphosphate + N-(L-Arginino)succinate (R01954, EC 6.3.4.5). Catalysed by argininosuccinate synthase: BJP27_23275.
3) N-(L-Arginino)succinate => L-Arginine + Fumarate. N-(L-Arginino)succinate <=> Fumarate + L-Arginine (R01086, EC 4.3.2.1). Catalysed by argininosuccinate lyase: BJP27_15705, BJP27_23735.

Arginine biosynthesis, glutamate => acetylcitrulline => arginine (module M00845, partly present):
1) L-Glutamate => N-Acetyl-L-glutamate. Acetyl-CoA + L-Glutamate <=> CoA + N-Acetyl-L-glutamate (R00259, EC 2.3.1.1). Catalysed by glutamate N-acetyltransferase / amino-acid N-acetyltransferase: BJP27_18200; amino-acid N-acetyltransferase: BJP27_12190.
2) N-Acetyl-L-glutamate => N-Acetyl-L-glutamate 5-phosphate. ATP + N-Acetyl-L-glutamate <=> ADP + N-Acetyl-L-glutamate 5-phosphate (R02649, EC 2.7.2.8). Catalysed by acetylglutamate kinase: BJP27_14695.
3) N-Acetyl-L-glutamate 5-phosphate => N-Acetyl-L-glutamate 5-semialdehyde. N-Acetyl-L-glutamate 5-semialdehyde + Orthophosphate + NADP+ <=> N-Acetyl-L-glutamate 5-phosphate + NADPH + H+ (R03443, EC 1.2.1.38). Catalysed by N-acetyl-gamma-glutamyl-phosphate reductase: BJP27_14815.
4) N-Acetyl-L-glutamate 5-semialdehyde => N-Acetylornithine. Reaction R02283. No gene is listed for this step.
5) N-Acetylornithine + Carbamoyl phosphate => N-Acetyl-L-citrulline. Reaction R07245. No gene is listed for this step.
6) N-Acetyl-L-citrulline => L-Citrulline. N-Acetyl-L-citrulline + H2O <=> Acetate + L-Citrulline (R09107, EC 3.5.1.16). Catalysed by acetylornithine deacetylase: BJP27_01490, BJP27_01760, BJP27_12195.
7) L-Citrulline + L-Aspartate => N-(L-Arginino)succinate. Reaction R01954 (BJP27_23275), as in step 2 of module M00844.
8) N-(L-Arginino)succinate => L-Arginine + Fumarate. Reaction R01086 (BJP27_15705, BJP27_23735), as in step 3 of module M00844.

Ornithine biosynthesis, glutamate => ornithine (module M00028, partly present):
1) L-Glutamate => N-Acetyl-L-glutamate. Reaction R00259 (BJP27_18200, BJP27_12190), as in step 1 of module M00845.
2) N-Acetyl-L-glutamate => N-Acetyl-L-glutamate 5-phosphate. Reaction R02649 (BJP27_14695), as in step 2 of module M00845.
3) N-Acetyl-L-glutamate 5-phosphate => N-Acetyl-L-glutamate 5-semialdehyde. Reaction R03443 (BJP27_14815), as in step 3 of module M00845.
4) N-Acetyl-L-glutamate 5-semialdehyde => N-Acetylornithine. Reaction R02283. No gene is listed for this step.
5) N-Acetylornithine => L-Ornithine. N-Acetylornithine + H2O <=> Acetate + L-Ornithine (R00669, EC 3.5.1.16). Catalysed by acetylornithine deacetylase: BJP27_01490, BJP27_01760, BJP27_12195. Alternatively: N-Acetylornithine + L-Glutamate <=> L-Ornithine + N-Acetyl-L-glutamate (R02282, EC 2.3.1.35). Catalysed by glutamate N-acetyltransferase / amino-acid N-acetyltransferase: BJP27_18200.

Ornithine-ammonia cycle (module M00978, partly present):
1) Ammonia => L-Glutamine. ATP + L-Glutamate + Ammonia <=> ADP + Orthophosphate + L-Glutamine (R00253, EC 6.3.1.2). Catalysed by glutamine synthetase: BJP27_01555, BJP27_09845, BJP27_09855, BJP27_12455.
2) L-Glutamine => Carbamoyl phosphate. 2 ATP + L-Glutamine + HCO3- + H2O <=> 2 ADP + Orthophosphate + L-Glutamate + Carbamoyl phosphate (R00575, EC 6.3.5.5). Catalysed by carbamoyl-phosphate synthase large subunit: BJP27_16545; carbamoyl-phosphate synthase small subunit: BJP27_16535.
3) Carbamoyl phosphate => L-Citrulline. Reaction R01398 (BJP27_23235), as in step 1 of module M00844.
4) L-Citrulline => N-(L-Arginino)succinate. Reaction R01954 (BJP27_23275), as in step 2 of module M00844.
5) N-(L-Arginino)succinate => L-Arginine. Reaction R01086 (BJP27_15705, BJP27_23735), as in step 3 of module M00844.
6) L-Arginine => CO2 + Ammonia. Reaction R13308. No gene is listed for this step.

Further reactions:
* L-Glutamate <=> Ammonia. L-Glutamate + NAD+ + H2O <=> 2-Oxoglutarate + Ammonia + NADH + H+ (R00243, EC 1.4.1.2). Catalysed by glutamate dehydrogenase: BJP27_21555.
* L-Glutamine => Ammonia. L-Glutamine + H2O <=> L-Glutamate + Ammonia (R00256, EC 3.5.1.2, 6.3.5.5). Catalysed by glutaminase: BJP27_18065; carbamoyl-phosphate synthase large subunit: BJP27_16545; carbamoyl-phosphate synthase small subunit: BJP27_16535.
* Urea <=> Urea-1-carboxylate. ATP + Urea + HCO3- <=> ADP + Orthophosphate + Urea-1-carboxylate (R00774, EC 6.3.4.6). Catalysed by urea/guanidine carboxylase: BJP27_01990.
* Urea-1-carboxylate => CO2. Urea-1-carboxylate + H2O <=> 2 CO2 + 2 Ammonia (R00005, EC 3.5.1.54). Catalysed by allophanate hydrolase: BJP27_01985.
* Urea => Ammonia + HCO3-. Urea + 2 H2O <=> HCO3- + 2 Ammonia (R13420, EC 3.5.1.5). Catalysed by urease subunit alpha: BJP27_10410; urease subunit beta: BJP27_10405; urease subunit gamma: BJP27_10395.
* 2-Oxoglutarate => L-Glutamate. L-Alanine + 2-Oxoglutarate <=> Pyruvate + L-Glutamate (R00258, EC 2.6.1.2). Catalysed by alanine-synthesizing transaminase: BJP27_00395.
* 2-Oxoglutarate => L-Glutamate. L-Aspartate + 2-Oxoglutarate <=> Oxaloacetate + L-Glutamate (R00355, EC 2.6.1.1). Catalysed by aspartate aminotransferase: BJP27_20200.

Modules complete in this genome:
* Arginine biosynthesis, ornithine => arginine (M00844)
